Phenylpropanoid biosynthesis in Rickettsia rickettsii (strain Sheila Smith)
Subsystem of Path2Models BMID000000140798, a genome-scale metabolic model of Rickettsia rickettsii (strain Sheila Smith). It holds 1 reaction and 1 gene.
The model assigns no subsystems; reactions are grouped by the KEGG pathway of their KEGG reaction, so a group may be only a fragment of its pathway. Arrows are two-way because the pipeline did not curate directions.

1. beta-D-Glucosyl-2-coumarinate glucohydrolase, EC 3.2.1.21
   H2O + cis-beta-D-glucosyl-2-hydroxycinnamate <-> cis-2-coumarate + D-glucopyranose  (intracellular)
   Genes: nagZ [A1G_06040]
   KEGG R04998